L-arginine biosynthesis in Tribolium castaneum

Class: Amino-acid biosynthesis. Proteins placed by automatic annotation (unreviewed entries).

Sub-pathway: L-arginine from L-ornithine and carbamoyl phosphate
Step 2 of 3: argininosuccinate synthase (EC 6.3.4.5). Genes: AUGUSTUS-3.0.2_11361 (TcasGA2_TC011361, D6X477)
  L-citrulline + L-aspartate + ATP = 2-(N(omega)-L-arginino)succinate + AMP + diphosphate + H(+) [RHEA:10932]
